A KEGG organism pathway
Organism: Methanobacterium congolense (Prokaryotes > Archaea > Methanobacteriota > Methanobacterium)
Genes are placed on KEGG's reference pathway by orthology. The organism may not use every step.

Genes
cysE (MCBB_1070): Serine acetyltransferase [K00640; EC 2.3.1.30]

Name of this pathway: Exopolysaccharide biosynthesis - Methanobacterium congolense
KEGG pathway mcub00543
Class: Metabolism > Glycan biosynthesis and metabolism
